O-Antigen repeat unit biosynthesis - Vibrio furnissii
KEGG pathway vfu00542
Organism: Vibrio furnissii (Prokaryotes > Bacteria > other Gammaproteobacteria > Vibrio)
The steps and any description are KEGG's general ones. This genome's genes are matched to them by orthology.
Class: Metabolism > Glycan biosynthesis and metabolism

O-antigen is a repetitive glycan polymer synthesized as the most variable part in the lipopolysaccharide (LPS) biosynthesis (map00541). Structural diversity of O-antigen repeat units results from genetic diversity as summarized here for completely sequenced Escherichia coli genomes, many of which are for pathogenic strains.

Genes:
vfu_A00114: undecaprenylphosphate N-acetylglucosamine 1-phosphate transferase [K02851; EC 2.7.8.33, 2.7.8.35]
